# One carbon pool by folate - Naegleria gruberi
KEGG pathway ngr00670
Organism: Naegleria gruberi (Eukaryotes > Protists > Heterolobosea > Tetramitia)
The steps and any description are KEGG's general ones. This genome's genes are matched to them by orthology.
Class: Metabolism > Metabolism of cofactors and vitamins

Methionine degradation (module M00035, complete in this genome)
1) L-Methionine => S-Adenosyl-L-methionine. Orthophosphate + Diphosphate + S-Adenosyl-L-methionine <=> ATP + L-Methionine + H2O (R00177, EC 2.5.1.6). Catalysed by S-adenosylmethionine synthetase: NAEGRDRAFT_36068, NAEGRDRAFT_50877.
2) S-Adenosyl-L-methionine => S-Adenosyl-L-homocysteine. S-Adenosyl-L-methionine + DNA cytosine <=> S-Adenosyl-L-homocysteine + 5-Methylcytosine in DNA (R04858, EC 2.1.1.37). Catalysed by DNA (cytosine-5)-methyltransferase 1: NAEGRDRAFT_78038.
3) S-Adenosyl-L-homocysteine => L-Homocysteine. S-Adenosyl-L-homocysteine + H2O <=> Adenosine + L-Homocysteine (R00192, EC 3.13.2.1). Catalysed by adenosylhomocysteinase: NAEGRDRAFT_59838.
4) L-Serine + L-Homocysteine => L-Cystathionine. L-Serine + L-Homocysteine <=> L-Cystathionine + H2O (R01290, EC 4.2.1.22). Catalysed by cystathionine beta-synthase: NAEGRDRAFT_36304.

C1-unit interconversion, prokaryotes (module M00140, partly present)
1) Tetrahydrofolate <=> 5,10-Methylenetetrahydrofolate. 5,10-Methylenetetrahydrofolate + Glycine + H2O <=> Tetrahydrofolate + L-Serine (R00945, EC 2.1.2.1). Catalysed by glycine hydroxymethyltransferase: NAEGRDRAFT_34718, NAEGRDRAFT_60699.
2) 5,10-Methylenetetrahydrofolate <=> 5,10-Methenyltetrahydrofolate. Reaction R01220. No gene is listed for this step.
3) 5,10-Methenyltetrahydrofolate <=> 10-Formyltetrahydrofolate. Reaction R01655. No gene is listed for this step.
4) 10-Formyltetrahydrofolate <=> Tetrahydrofolate. Tetrahydrofolate + Formate + ATP <=> ADP + Orthophosphate + 10-Formyltetrahydrofolate (R00943, EC 6.3.4.3). Catalysed by formate--tetrahydrofolate ligase: NAEGRDRAFT_69699.

Further reactions
* L-Cystathionine => L-Cysteine. L-Cystathionine + H2O <=> L-Cysteine + Ammonia + 2-Oxobutanoate (R01001, EC 4.4.1.1). Catalysed by cystathionine gamma-lyase: NAEGRDRAFT_55676.
* Betaine aldehyde => Betaine. Betaine aldehyde + NAD+ + H2O <=> Betaine + NADH + 2 H+ (R02565, EC 1.2.1.8). Catalysed by betaine-aldehyde dehydrogenase: NAEGRDRAFT_55553; aldehyde dehydrogenase family 7 member A1: NAEGRDRAFT_35633.
* Betaine aldehyde => Betaine. Betaine aldehyde + NADP+ + H2O <=> Betaine + NADPH + 2 H+ (R02566, EC 1.2.1.8). Catalysed by betaine-aldehyde dehydrogenase: NAEGRDRAFT_55553; aldehyde dehydrogenase family 7 member A1: NAEGRDRAFT_35633.
* 5-Methyltetrahydrofolate <=> Tetrahydrofolate. 5-Methyltetrahydrofolate + L-Homocysteine <=> Tetrahydrofolate + L-Methionine (R00946, EC 2.1.1.13). Catalysed by 5-methyltetrahydrofolate--homocysteine methyltransferase: NAEGRDRAFT_34723.
* Tetrahydrofolate <=> 5,10-Methylenetetrahydrofolate. [Protein]-S8-aminomethyldihydrolipoyllysine + Tetrahydrofolate <=> Dihydrolipoylprotein + 5,10-Methylenetetrahydrofolate + Ammonia (R04125, EC 2.1.2.10). Catalysed by glycine cleavage system T protein (aminomethyltransferase): NAEGRDRAFT_77345.
* 5,10-Methylenetetrahydrofolate <=> Dihydrofolate. dUMP + 5,10-Methylenetetrahydrofolate <=> Dihydrofolate + dTMP (R02101, EC 2.1.1.45). Catalysed by dihydrofolate reductase / thymidylate synthase: NAEGRDRAFT_76251.
* Dihydrofolate <=> Tetrahydrofolate. Tetrahydrofolate + NAD+ <=> Dihydrofolate + NADH + H+ (R00936, EC 1.5.1.3). Catalysed by dihydrofolate reductase / thymidylate synthase: NAEGRDRAFT_76251.
* Dihydrofolate <=> Tetrahydrofolate. Tetrahydrofolate + NADP+ <=> Dihydrofolate + NADPH + H+ (R00939, EC 1.5.1.3). Catalysed by dihydrofolate reductase / thymidylate synthase: NAEGRDRAFT_76251.
* 5,10-Methylenetetrahydrofolate => 5-Methyltetrahydrofolate. 5-Methyltetrahydrofolate + NAD+ <=> 5,10-Methylenetetrahydrofolate + NADH + H+ (R07168, EC 1.5.1.54). Catalysed by methylenetetrahydrofolate reductase (NADH): NAEGRDRAFT_35291.
* 5,10-Methenyltetrahydrofolate => Folinic acid. Folinic acid <=> 5,10-Methenyltetrahydrofolate + H2O (R02300, EC 2.1.2.10). Catalysed by glycine cleavage system T protein (aminomethyltransferase): NAEGRDRAFT_77345.
* Folinic acid => 5,10-Methenyltetrahydrofolate. ATP + Folinic acid + H+ <=> ADP + Orthophosphate + 5,10-Methenyltetrahydrofolate (R02301, EC 6.3.3.2). Catalysed by 5-formyltetrahydrofolate cyclo-ligase: NAEGRDRAFT_66974.
* L-Homocysteine => L-Methionine. S-Methyl-L-methionine + L-Homocysteine <=> 2 L-Methionine (R11063, EC 2.1.1.10). Catalysed by homocysteine S-methyltransferase: NAEGRDRAFT_60084, NAEGRDRAFT_80673.
* Folate => Tetrahydrofolate. Tetrahydrofolate + 2 NAD+ <=> Folate + 2 NADH + 2 H+ (R00937, EC 1.5.1.3). Catalysed by dihydrofolate reductase / thymidylate synthase: NAEGRDRAFT_76251.
* Folate => Tetrahydrofolate. Tetrahydrofolate + 2 NADP+ <=> Folate + 2 NADPH + 2 H+ (R00940, EC 1.5.1.3). Catalysed by dihydrofolate reductase / thymidylate synthase: NAEGRDRAFT_76251.
* Folate <=> Dihydrofolate. Dihydrofolate + NAD+ <=> Folate + NADH + H+ (R02235, EC 1.5.1.3). Catalysed by dihydrofolate reductase / thymidylate synthase: NAEGRDRAFT_76251.
* Folate <=> Dihydrofolate. Dihydrofolate + NADP+ <=> Folate + NADPH + H+ (R02236, EC 1.5.1.3). Catalysed by dihydrofolate reductase / thymidylate synthase: NAEGRDRAFT_76251.

Other genes on the map
* NAEGRDRAFT_48514: hypothetical protein [K00281; EC 1.4.4.2]
* NAEGRDRAFT_38237: dihydrolipoyl dehydrogenase [K00382; EC 1.8.1.4]
* NAEGRDRAFT_80279: glycine cleavage H-protein [K02437]

Modules complete in this genome
* Methionine degradation (M00035)
* Cysteine biosynthesis, homocysteine + serine => cysteine (M00338)
* Glycine cleavage system (M00621)
